UMP biosynthesis via salvage pathway in Lapidilactobacillus dextrinicus DSM 20335

Class: Pyrimidine metabolism. Proteins placed by automatic annotation (unreviewed entries).

Sub-pathway: UMP from uracil
Step 1 of 1: uracil phosphoribosyltransferase (EC 2.4.2.9). Genes: upp (FC84_GL000569, A0A0R2BL33)
  UMP + diphosphate = 5-phospho-alpha-D-ribose 1-diphosphate + uracil [RHEA:13017]

Sub-pathway: UMP from uridine
Step 1 of 1: uridine/cytidine kinase (EC 2.7.1.48). Genes: udk (FC84_GL000962, A0A0R2BK89)
  uridine + ATP = UMP + ADP + H(+) [RHEA:16825]
  cytidine + ATP = CMP + ADP + H(+) [RHEA:24674]
